EMBL GEMs Nonomuraea candida NRRL B 24552: Alternate Carbon Metabolism
Organism: Nonomuraea candida NRRL B 24552
117 reactions and 140 genes.
The model file names no subsystems; reactions are grouped by the subsystem or pathway that their identifiers have in BiGG, VMH, KEGG or MetaCyc, so a group may be only a fragment of its pathway.

1. S-Propane-1,2-diol facilitated transport
   (S)-Propane-1,2-diol [extracellular space] <-> (S)-Propane-1,2-diol [cytosol]
   Genes: WP_043614245.1

2. Lacaldehyde reductase (S-propane-1,2-diol forming), EC 1.1.1.77
   H+ + L-Lactaldehyde + NADH <-> (S)-Propane-1,2-diol + NAD+  (cytosol)
   Genes: WP_052422943.1

3. 3-hydroxycinnamate hydroxylase, EC 1.14.13.127
   3-hydroxycinnamic acid + H+ + NADH + O2 -> 2,3-dihydroxicinnamic acid + H2O + NAD+  (cytosol)
   Genes: WP_043621699.1 or WP_043635130.1

4. 2,3-dihydroxycinnamate 1,2-dioxygenase, EC 1.13.11.16
   2,3-dihydroxicinnamic acid + O2 -> H+ + 2-hydroxy-6-ketononatrienedioate  (cytosol)

5. 2-hydroxy-6-ketononotrienedioate hydrolase, EC 3.7.1.14
   H2O + 2-hydroxy-6-ketononatrienedioate -> Fumarate + H+ + 2-Oxopent-4-enoate  (cytosol)
   Genes: WP_052422527.1

6. 2-oxopent-4-enoate hydratase, EC 4.2.1.80
   H2O + 2-Oxopent-4-enoate -> 4-Hydroxy-2-oxopentanoate  (cytosol)
   Genes: WP_052422385.1

7. 4-hydroxy-2-oxopentanoate aldolase, EC 4.1.3.39
   4-Hydroxy-2-oxopentanoate -> Acetaldehyde + Pyruvate  (cytosol)

8. Aldehyde dehydrogenase (acetaldehyde, NAD), EC 1.2.1.5
   Acetaldehyde + H2O + NAD+ -> Acetate + 2 H+ + NADH  (cytosol)
   Genes: WP_043613841.1 or WP_043625878.1 or WP_043631164.1

9. Aldehyde dehydrogenase (acetaldehyde, NADP), EC 1.2.1.5
   Acetaldehyde + H2O + NADP+ -> Acetate + 2 H+ + NADPH  (cytosol)
   Genes: WP_043613841.1 or WP_043625201.1

10. Methylisocitrate lyase, EC 4.1.3.30
   Methylisocitrate <-> Pyruvate + Succinate  (cytosol)
   Genes: WP_043622589.1

11. 3-(3-hydroxy-phenyl)propionate hydroxylase, EC 1.14.13.127
   3-(3-hydroxy-phenyl)propionate + H+ + NADH + O2 -> 3-(2,3-Dihydroxyphenyl)propanoate + H2O + NAD+  (cytosol)
   Genes: WP_043621699.1 or WP_043635130.1

12. 2,3-dihydroxypheylpropionate 1,2-dioxygenase, EC 1.13.11.16
   3-(2,3-Dihydroxyphenyl)propanoate + O2 -> H+ + 2-Hydroxy-6-oxonona-2,4-diene-1,9-dioate  (cytosol)

13. 2-hydroxy-6-ketonona-2,4-dienedioic acid hydrolase, EC 3.7.1.14
   H2O + 2-Hydroxy-6-oxonona-2,4-diene-1,9-dioate -> H+ + 2-Oxopent-4-enoate + Succinate  (cytosol)
   Genes: WP_052422527.1

14. 5-dehydro-D-gluconate reductase, EC 1.1.1.69
   5-Dehydro-D-gluconate + H+ + NADPH <-> D-Gluconate + NADP+  (cytosol)
   Genes: WP_043636579.1

15. Alpha-amylase
   1,4-alpha-D-glucan -> Maltohexaose  (cytosol)
   Genes: WP_043637487.1

16. Maltodextrin glucosidase (maltohexaose), EC 3.2.1.20
   H2O + Maltohexaose -> D-Glucose + Maltopentaose  (cytosol)
   Genes: WP_043621054.1 or WP_084774714.1

17. Xylose isomerase, EC 5.3.1.5
   D-Glucose <-> D-Fructose  (cytosol)
   Genes: WP_043619541.1

18. Hexokinase (D-fructose:ATP), EC 2.7.1.4
   ATP + D-Fructose -> ADP + D-Fructose 6-phosphate + H+  (cytosol)
   Genes: WP_043620376.1 or WP_043628931.1 or WP_043640768.1

19. Mannose-6-phosphate isomerase, EC 5.3.1.8
   D-Mannose 6-phosphate <-> D-Fructose 6-phosphate  (cytosol)
   Genes: WP_043616403.1 or WP_043616972.1 or WP_043632696.1

20. Sorbitol-6-phosphate dehydrogenase, EC 1.1.1.140
   NAD+ + D-Sorbitol 6-phosphate <-> D-Fructose 6-phosphate + H+ + NADH  (cytosol)
   Genes: WP_043622340.1

21. Maltodextrin glucosidase (maltopentaose), EC 3.2.1.74
   H2O + Maltopentaose -> D-Glucose + Maltotetraose  (cytosol)
   Genes: WP_043621054.1 or WP_084774714.1

22. Maltodextrin glucosidase (maltotetraose)
   H2O + Maltotetraose -> D-Glucose + Maltotriose  (cytosol)
   Genes: WP_043621054.1 or WP_084774714.1

23. Maltodextrin glucosidase (maltotriose), EC 3.2.1.20
   H2O + Maltotriose -> D-Glucose + Maltose  (cytosol)
   Genes: WP_043621054.1 or WP_084774714.1

24. Maltose trehalose isomerase, EC 5.4.99.16
   Trehalose <-> Maltose  (cytosol)
   Genes: WP_043623932.1 or WP_043624543.1

25. Maltooligosyltrehalose synthase (maltotetraose)
   Maltotetraose -> Maltosyltrehalose  (cytosol)

26. Maltooligosyltrehalose trehalohydrolase (maltosyltrehalose)
   H2O + Maltosyltrehalose -> Maltose + Trehalose  (cytosol)
   Genes: WP_084772284.1

27. Maltooligosyltrehalose synthase (maltopentaose)
   Maltopentaose -> Maltotriosyltrehalose  (cytosol)

28. Maltooligosyltrehalose trehalohydrolase (maltotriosyltrehalose)
   H2O + Maltotriosyltrehalose -> Maltotriose + Trehalose  (cytosol)
   Genes: WP_084772284.1

29. Maltooligosyltrehalose synthase (maltohexaose)
   Maltohexaose -> Maltotetraosyltrehalose  (cytosol)

30. Maltooligosyltrehalose trehalohydrolase (maltotetraosyltrehalose)
   H2O + Maltotetraosyltrehalose -> Maltotetraose + Trehalose  (cytosol)
   Genes: WP_084772284.1

31. N-acetylmuramate 6-phosphate hydrolase, EC 4.2.1.126
   N-acetylmuramate 6-phosphate + H2O -> N-Acetyl-D-glucosamine 6-phosphate + D-Lactate  (cytosol)
   Genes: WP_043639172.1 or WP_052422901.1

32. N-acetylglucosamine-6-phosphate deacetylase, EC 3.5.1.25
   N-Acetyl-D-glucosamine 6-phosphate + H2O -> Acetate + D-Glucosamine 6-phosphate  (cytosol)
   Genes: WP_043623604.1 or WP_052422448.1

33. Glucosamine-6-phosphate deaminase, EC 3.5.99.6
   D-Glucosamine 6-phosphate + H2O -> D-Fructose 6-phosphate + Ammonium  (cytosol)
   Genes: WP_043623774.1

34. Adenosine hydrolase, EC 3.2.2.8
   Adenosine + H2O -> Adenine + D-Ribose  (cytosol)
   Genes: WP_043618189.1

35. Ribokinase, EC 2.7.1.15
   ATP + D-Ribose -> ADP + H+ + Alpha-D-Ribose 5-phosphate  (cytosol)
   Genes: WP_043617201.1 or WP_043630205.1 or WP_043641142.1

36. Alcohol dehydrogenase (glycerol), EC 1.1.1.72
   D-Glyceraldehyde + H+ + NADH <-> Glycerol + NAD+  (cytosol)
   Genes: WP_043624413.1 or WP_052423700.1

37. Glycerol kinase, EC 2.7.1.30
   ATP + Glycerol -> ADP + Glycerol 3-phosphate + H+  (cytosol)
   Genes: WP_043614242.1 or WP_043616210.1 or WP_043638450.1

38. Aldehyde dehydrogenase (phenylacetaldehyde, NAD), EC 1.2.1.5
   H2O + NAD+ + Phenylacetaldehyde <-> 2 H+ + NADH + Phenylacetic acid  (cytosol)
   Genes: WP_043613841.1 or WP_043616256.1 or WP_043636745.1 or WP_043640812.1 or WP_052422462.1

39. Phenylacetate-CoA ligase, EC 6.2.1.30
   ATP + CoA + Phenylacetic acid -> AMP + Phenylacetyl-CoA + Diphosphate  (cytosol)
   Genes: WP_084772085.1

40. Ring 1,2-phenylacetyl-CoA epoxidase (NADPH)
   H+ + NADPH + O2 + Phenylacetyl-CoA -> H2O + NADP+ + Ring 1,2-epoxyphenylacetyl-CoA  (cytosol)
   Genes: WP_043617805.1 and WP_043617806.1 and WP_043635648.1 and WP_043635650.1 and WP_043635653.1

41. Ring 1,2-epoxyphenylacetyl-CoA isomerase (oxepin-CoA forming)
   Ring 1,2-epoxyphenylacetyl-CoA <-> 2-oxepin-2(3H)-ylideneacetyl-CoA  (cytosol)
   Genes: WP_043630640.1

42. Oxepin-CoA hydrolase/ 3-oxo-5,6-dehydrosuberyl-CoA semialdehyde dehydrogenase (NADP+)
   2-oxepin-2(3H)-ylideneacetyl-CoA + 2 H2O + NADP+ -> 3-oxo-5,6-dehydrosuberyl-CoA + 2 H+ + NADPH  (cytosol)
   Genes: WP_043635646.1

43. 3-oxo-5,6-dehydrosuberyl-CoA thiolase, EC 2.3.1.223
   3-oxo-5,6-dehydrosuberyl-CoA + CoA -> 2,3-dehydroadipyl-CoA + Acetyl-CoA  (cytosol)
   Genes: WP_043618961.1 and WP_043630640.1

44. 2,3-dehydroadipyl-CoA hydratase, EC 4.2.1.17
   2,3-dehydroadipyl-CoA + H2O <-> (3S)-3-Hydroxyadipyl-CoA  (cytosol)
   Genes: WP_043613948.1 or WP_043624821.1 or WP_043630542.1

45. 3-hydroxyadipyl-CoA dehydrogenase (NAD+), EC 1.1.1.35
   (3S)-3-Hydroxyadipyl-CoA + NAD+ <-> H+ + NADH + 3-Oxoadipyl-CoA  (cytosol)

46. Aldehyde dehydrogenase (propanal, NADP)
   H2O + NADP+ + Propanal -> 2 H+ + NADPH + Propionate (n-C3:0)  (cytosol)
   Genes: WP_043613841.1

47. Acetate-CoA ligase (ADP-forming), EC 6.2.1.13
   ATP + CoA + Propionate (n-C3:0) -> ADP + Phosphate + Propanoyl-CoA  (cytosol)
   Genes: WP_043620556.1

48. 2-methylcitrate synthase, EC 2.3.3.5
   H2O + Oxaloacetate + Propanoyl-CoA -> 2-Methylcitrate + CoA + H+  (cytosol)

49. 2-methylcitrate dehydratase, EC 4.2.1.79
   2-Methylcitrate -> Cis-2-Methylaconitate + H2O  (cytosol)
   Genes: WP_052422945.1

50. 2-methylisocitrate dehydratase, EC 4.2.1.99
   Cis-2-Methylaconitate + H2O <-> Methylisocitrate  (cytosol)

51. Phosphate acetyltransferase, EC 2.3.1.8
   Phosphate + Propanoyl-CoA -> CoA + Propanoyl phosphate  (cytosol)

52. Propionate kinase, EC 2.7.2.15
   ADP + Propanoyl phosphate <-> ATP + Propionate (n-C3:0)  (cytosol)
   Genes: WP_043620459.1 or WP_084772693.1

53. Aldehyde dehydrogenase (butanal, NAD)
   Butanal + H2O + NAD+ -> Butyrate (n-C4:0) + 2 H+ + NADH  (cytosol)
   Genes: WP_043625878.1

54. Allantoate amidohydrolase, EC 3.5.3.9
   Allantoate + 2 H+ + 2 H2O -> CO2 + 2 Ammonium + (-)-Ureidoglycolate  (cytosol)
   Genes: WP_043626187.1

55. L-arabinose isomerase, EC 5.3.1.4
   L-Arabinose <-> L-Ribulose  (cytosol)
   Genes: WP_043630000.1

56. L-ribulokinase (L-ribulose), EC 2.7.1.16
   ATP + L-Ribulose -> ADP + H+ + L-Ribulose 5-phosphate  (cytosol)
   Genes: WP_084773719.1

57. L-ribulose-phosphate 4-epimerase, EC 5.1.3.4
   L-Ribulose 5-phosphate <-> D-Xylulose 5-phosphate  (cytosol)
   Genes: WP_043630107.1

58. Arginine deiminase, EC 3.5.3.6
   L-Arginine + H2O -> L-Citrulline + Ammonium  (cytosol)
   Genes: WP_043638564.1 or WP_084774796.1

59. 6-phospho-beta-glucosidase
   H2O + 6pgg c -> D-Glucose 6-phosphate + D-Glucose  (cytosol)
   Genes: WP_043617195.1

60. Fructoselysine phosphate deglycase
   Fructoselysine Phosphate + H2O <-> D-Glucose 6-phosphate + L-Lysine  (cytosol)
   Genes: WP_043627357.1

61. Phosphoglucomutase, EC 5.4.2.5
   D-Glucose 1-phosphate <-> D-Glucose 6-phosphate  (cytosol)
   Genes: WP_043614307.1 or WP_043621997.1 or WP_043625107.1 or WP_084773678.1

62. Alpha,alpha-trehalose-phosphate synthase (UDP-forming), EC 2.4.1.15
   D-Glucose 6-phosphate + UDPglucose -> H+ + Alpha,alpha'-Trehalose 6-phosphate + UDP  (cytosol)
   Genes: WP_043614137.1

63. Trehalose-6-phosphate hydrolase, EC 3.2.1.93
   H2O + Alpha,alpha'-Trehalose 6-phosphate -> D-Glucose 6-phosphate + D-Glucose  (cytosol)
   Genes: WP_043624546.1

64. Trehalose-phosphatase, EC 3.1.3.12
   H2O + Alpha,alpha'-Trehalose 6-phosphate -> Phosphate + Trehalose  (cytosol)
   Genes: WP_043633532.1 or WP_084772693.1

65. 3,5-cyclic-nucleotide phosphodiesterase
   H2O + Cyclic diguanosine monophosphate -> H+ + 5-Phosphoguanylyl(3->5)guanosine  (cytosol)
   Genes: WP_043618496.1 or WP_043622411.1 or WP_052422599.1 or WP_052423047.1 or WP_084772492.1

66. Cytidine hydrolase, EC 3.2.2.8
   Cytidine + H2O -> Cytosine + D-Ribose  (cytosol)
   Genes: WP_043618189.1 or WP_052422611.1

67. 2-dehydro-3-deoxygluconokinase, EC 2.7.1.45
   2-Dehydro-3-deoxy-D-gluconate + ATP -> 2-Dehydro-3-deoxy-D-gluconate 6-phosphate + ADP + H+  (cytosol)
   Genes: WP_043618161.1

68. Deoxyribokinase, EC 2.7.1.15
   ATP + Deoxyribose -> 2-Deoxy-D-ribose 5-phosphate + ADP + H+  (cytosol)
   Genes: WP_043641142.1

69. Deoxyribose-phosphate aldolase, EC 4.1.2.4
   2-Deoxy-D-ribose 5-phosphate -> Acetaldehyde + Glyceraldehyde 3-phosphate  (cytosol)
   Genes: WP_043625419.1

70. Tagatose-bisphosphate aldolase, EC 4.1.2.40
   D-Tagatose 1,6-biphosphate <-> Dihydroxyacetone phosphate + Glyceraldehyde 3-phosphate  (cytosol)

71. Rhamnulose-1-phosphate aldolase, EC 4.1.2.19
   L-Rhamnulose 1-phosphate <-> Dihydroxyacetone phosphate + L-Lactaldehyde  (cytosol)

72. Lactaldehyde dehydrogenase, EC 1.2.1.22
   H2O + L-Lactaldehyde + NAD+ -> 2 H+ + L-Lactate + NADH  (cytosol)
   Genes: WP_043613841.1 or WP_043624413.1 or WP_043625878.1 or WP_043636745.1

73. D(-)-tartrate dehydratase, EC 4.2.1.81
   D-tartrate -> H2O + Oxaloacetate  (cytosol)
   Genes: WP_043631563.1

74. Beta-fructofuranosidase, EC 3.2.1.26
   H2O + Sucrose 6-phosphate -> D-Fructose + D-Glucose 6-phosphate  (cytosol)
   Genes: WP_084773608.1

75. Formyl-CoA Transferase, EC 2.8.3.16
   Formyl-CoA + Oxalate <-> Formate + Oxalyl-CoA  (cytosol)
   Genes: WP_043640408.1

76. Fructose-1-phosphate kinase, EC 2.7.1.56
   ATP + D-Fructose 1-phosphate -> ADP + D-Fructose 1,6-bisphosphate + H+  (cytosol)
   Genes: WP_043617164.1

77. Fructoselysine 3-epimerase
   Psicoselysine <-> Fructoselysine  (cytosol)
   Genes: WP_043627349.1

78. Fructoselysine Kinase
   ATP + Fructoselysine -> ADP + Fructoselysine Phosphate + H+  (cytosol)
   Genes: WP_043627359.1

79. Glycerol-2-phosphate phosphatase, EC 3.1.3.19
   Glycerol 2-phosphate + H2O -> Glycerol + Phosphate  (cytosol)
   Genes: WP_043625086.1 or WP_043638863.1

80. A-galactosidase (melibiose), EC 3.2.1.22
   H2O + Melibiose -> D-Galactose + D-Glucose  (cytosol)
   Genes: WP_043621054.1 or WP_043627875.1 or WP_043641100.1 or WP_084774714.1

81. Galactokinase, EC 2.7.1.6
   ATP + D-Galactose <-> ADP + Alpha-D-Galactose 1-phosphate + H+  (cytosol)
   Genes: WP_043627541.1

82. Glucarate dehydratase, EC 4.2.1.40
   D-Glucarate -> 5-Dehydro-4-deoxy-D-glucarate + H2O  (cytosol)
   Genes: WP_043640814.1 or WP_052424279.1

83. 5-dehydro-4-deoxyglucarate aldolase, EC 4.1.2.20
   5-Dehydro-4-deoxy-D-glucarate -> 2-Hydroxy-3-oxopropanoate + Pyruvate  (cytosol)

84. Hydroxypyruvate isomerase, EC 5.3.1.22
   Hydroxypyruvate <-> 2-Hydroxy-3-oxopropanoate  (cytosol)
   Genes: WP_043627707.1 or WP_084773822.1

85. Tartronate semialdehyde reductase, EC 1.1.1.60
   2-Hydroxy-3-oxopropanoate + H+ + NADH <-> (R)-Glycerate + NAD+  (cytosol)
   Genes: WP_043627475.1

86. Galactitol-1-phosphate dehydrogenase, EC 1.1.1.251, 1.1.1.
   Galactitol 1-phosphate + NAD+ <-> H+ + NADH + D-Tagatose 6-phosphate  (cytosol)
   Genes: WP_043634739.1

87. Phosphofructokinase, EC 2.7.1.56
   ATP + D-Tagatose 6-phosphate -> ADP + H+ + D-Tagatose 1,6-biphosphate  (cytosol)
   Genes: WP_043623601.1

88. Ketoinositol reductase
   Myo-Inositol + NADP+ <-> H+ + NADPH + 2-Inosose  (cytosol)
   Genes: WP_043618710.1 or WP_043634263.1

89. B-galactosidase, EC 3.2.1.23
   H2O + Lactose -> D-Galactose + D-Glucose  (cytosol)
   Genes: WP_043620206.1 or WP_043621925.1 or WP_043632275.1 or WP_052423299.1

90. B-galactosidase, EC 3.2.1.23
   H2O + Lactose -> D-Galactose + D-Glucose  (periplasm)
   Genes: WP_052422663.1 or WP_084772763.1

91. Maltodextrin glucosidase (maltoheptaose), EC 3.2.1.20
   H2O + Maltoheptaose -> D-Glucose + Maltohexaose  (cytosol)
   Genes: WP_043621054.1 or WP_084774714.1

92. Methylmalonyl-CoA mutase
   Succinyl-CoA -> (S)-Methylmalonyl-CoA  (cytosol)
   Genes: WP_043616442.1

93. Methylmalonyl-CoA epimerase, EC 5.1.99.1
   (R)-Methylmalonyl-CoA <-> (S)-Methylmalonyl-CoA  (cytosol)
   Genes: WP_043616239.1 or WP_043630120.1

94. Methylmalonyl-CoA mutase, EC 5.4.99.2
   Succinyl-CoA -> (R)-Methylmalonyl-CoA  (cytosol)
   Genes: WP_043616442.1 or (WP_043639138.1 and WP_043639142.1)

95. Maltooligosyltrehalose synthase (maltoheptaose)
   Maltoheptaose -> Maltopentaosyltrehalose  (cytosol)

96. Maltooligosyltrehalose trehalohydrolase (maltopentaosyltrehalose)
   H2O + Maltopentaosyltrehalose -> Maltopentaose + Trehalose  (cytosol)
   Genes: WP_084772284.1

97. Phosphoglycolate phosphatase, EC 3.1.3.18
   2-Phosphoglycolate + H2O -> Glycolate + Phosphate  (cytosol)
   Genes: WP_043627960.1 or WP_043628566.1

98. Glycolate oxidase
   Glycolate + Ubiquinone-8 -> Glyoxylate + Ubiquinol-8  (cytosol)
   Genes: WP_084773653.1 or (WP_043625624.1 and WP_043640637.1 and WP_052424333.1)

99. Glycolate oxidase
   Glycolate + Menaquinone 8 -> Glyoxylate + Menaquinol 8  (cytosol)
   Genes: WP_084773653.1 or (WP_043625624.1 and WP_043640637.1 and WP_052424333.1)

100. Glycolate oxidase
   2-Demethylmenaquinone 8 + Glycolate -> 2-Demethylmenaquinol 8 + Glyoxylate  (cytosol)
   Genes: WP_084773653.1 or (WP_043625624.1 and WP_043640637.1 and WP_052424333.1)

101. Phosphomannomutase, EC 5.4.2.8
   D-Mannose 1-phosphate <-> D-Mannose 6-phosphate  (cytosol)
   Genes: WP_043616972.1 or WP_043620666.1 or WP_043621360.1 or WP_043623513.1

102. Mannose 6-phosphate phosphatase
   H2O + D-Mannose 6-phosphate -> D-Mannose + Phosphate  (cytosol)
   Genes: WP_043628234.1

103. Hexokinase (D-mannose:ATP), EC 2.7.1.7
   ATP + D-Mannose -> ADP + H+ + D-Mannose 6-phosphate  (cytosol)

104. L-rhamnose isomerase, EC 5.3.1.14
   L-Rhamnose <-> L-Rhamnulose  (cytosol)
   Genes: WP_043622209.1

105. Rhamnulokinase, EC 2.7.1.5
   ATP + L-Rhamnulose -> ADP + H+ + L-Rhamnulose 1-phosphate  (cytosol)
   Genes: WP_043622202.1

106. Sucrose hydrolyzing enzyme, EC 3.2.1.48
   H2O + Sucrose -> D-Fructose + D-Glucose  (cytosol)
   Genes: WP_084773608.1

107. Taurine dioxygenase, EC 1.14.11.17
   2-Oxoglutarate + O2 + Taurine -> Aminoacetaldehyde + CO2 + H+ + Sulfite + Succinate  (cytosol)
   Genes: WP_043614503.1

108. UDPglucose 4-epimerase, EC 5.1.3.2
   UDPglucose <-> UDPgalactose  (cytosol)
   Genes: WP_043621154.1 or WP_043621226.1 or WP_043621713.1 or WP_043624269.1 or WP_043629744.1 or WP_084773851.1

109. Uridine hydrolase, EC 3.2.2.3
   H2O + Uridine -> D-Ribose + Uracil  (cytosol)
   Genes: WP_043618189.1 or WP_052422611.1

110. Xylose isomerase, EC 5.3.1.5
   D-Xylose <-> D-Xylulose  (cytosol)
   Genes: WP_043619541.1

111. Xylulokinase, EC 2.7.1.17
   ATP + D-Xylulose -> ADP + H+ + D-Xylulose 5-phosphate  (cytosol)
   Genes: WP_043618229.1 or WP_043619665.1 or WP_084772482.1

112. L-xylulokinase, EC 2.7.1.53
   ATP + L-Xylulose -> ADP + H+ + L-Xylulose 5-phosphate  (cytosol)
   Genes: WP_043618229.1

113. L-xylulose 5-phosphate 3-epimerase, EC 5.1.3.22
   L-Xylulose 5-phosphate -> L-Ribulose 5-phosphate  (cytosol)
   Genes: WP_084772361.1

114. Gamma-glutamyl-gamma aminobutyric acid dehydrogenase, EC 1.2.1.-
   Gamma-glutamyl-gamma-butyraldehyde + H2O + NADP+ <-> Gamma-glutamyl-gamma aminobutyric acid + 2 H+ + NADPH  (cytosol)
   Genes: WP_043613841.1

115. Gamma-glutamyl-gamma-aminobutyric acid hydrolase, EC 3.5.1.94
   Gamma-glutamyl-gamma aminobutyric acid + H2O -> 4-Aminobutanoate + L-Glutamate  (cytosol)

116. Gamma glutamyl putrescine synthase, EC 6.3.1.11
   ATP + L-Glutamate + Putrescine -> ADP + Gamma-glutamyl-putrescine + H+ + Phosphate  (cytosol)

117. Gamma glutamyl putrescine oxidase
   Gamma-glutamyl-putrescine + H2O + O2 -> Gamma-glutamyl-gamma-butyraldehyde + Hydrogen peroxide + Ammonium  (cytosol)
   Genes: WP_043628174.1 or WP_043634720.1 or WP_043634997.1

Genes: WP_043614245.1, WP_043621699.1, WP_043635130.1, WP_043636579.1, WP_043637487.1, WP_043620556.1, WP_043639172.1, WP_052422901.1, WP_043618189.1, WP_043623604.1, WP_052422448.1, WP_043624413.1, WP_052423700.1, WP_043613841.1, WP_043616256.1, WP_043636745.1, WP_043640812.1, WP_052422462.1, WP_043625878.1, WP_043631164.1, WP_043625201.1, WP_043626187.1, WP_043630000.1, WP_043638564.1, WP_084774796.1, WP_043617195.1, WP_043618496.1, WP_043622411.1, WP_052422599.1, WP_052423047.1, WP_084772492.1, WP_052422611.1, WP_043618161.1, WP_043613948.1, WP_043624821.1, WP_043630542.1, WP_043641142.1, WP_043625419.1, WP_043631563.1, WP_084773608.1, WP_043640408.1, WP_043617164.1, WP_043627357.1, WP_043627349.1, WP_043627359.1, WP_043625086.1, WP_043638863.1, WP_043623774.1, WP_043627541.1, WP_043621054.1, WP_043627875.1, WP_043641100.1, WP_084774714.1, WP_043628174.1, WP_043634720.1, WP_043634997.1, WP_043640814.1, WP_052424279.1, WP_043634739.1, WP_084773653.1, WP_043625624.1, WP_043640637.1, WP_052424333.1, WP_043614242.1, WP_043616210.1, WP_043638450.1, WP_043620376.1, WP_043628931.1, WP_043640768.1, WP_052422527.1, WP_043627707.1, WP_084773822.1, WP_043618710.1, WP_043634263.1, WP_043620206.1, WP_043621925.1, WP_043632275.1, WP_052423299.1, WP_052422663.1, WP_084772763.1, WP_052422943.1, WP_043616403.1, WP_043616972.1, WP_043632696.1, WP_052422945.1, WP_043622589.1, WP_043616239.1, WP_043630120.1, WP_043616442.1, WP_043639138.1, WP_043639142.1, WP_043628234.1, WP_084772284.1, WP_043623932.1, WP_043624543.1, WP_052422385.1, WP_043635646.1, WP_043618961.1, WP_043630640.1, WP_043617805.1, WP_043617806.1, WP_043635648.1, WP_043635650.1, WP_043635653.1, WP_084772085.1, WP_043623601.1, WP_043627960.1, WP_043628566.1, WP_043614307.1, WP_043621997.1, WP_043625107.1, WP_084773678.1, WP_043620666.1, WP_043621360.1, WP_043623513.1, WP_043620459.1, WP_084772693.1, WP_043617201.1, WP_043630205.1, WP_084773719.1, WP_043630107.1, WP_043622209.1, WP_043622202.1, WP_043622340.1, WP_043614503.1, WP_043624546.1, WP_043633532.1, WP_043614137.1, WP_043627475.1, WP_043621154.1, WP_043621226.1, WP_043621713.1, WP_043624269.1, WP_043629744.1, WP_084773851.1, WP_084772361.1, WP_043619541.1, WP_043618229.1, WP_043619665.1, WP_084772482.1